Organism: Aquamicrobium aerolatum DSM 21857. Proteins placed by automatic annotation (unreviewed entries).

Sub-pathway: chorismate from D-erythrose 4-phosphate and phosphoenolpyruvate
Step 2 of 7: 3-dehydroquinate synthase (EC 4.2.3.4). Genes: aroB (SAMN03080618_02565, A0A1I3Q8K3)
  7-phospho-2-dehydro-3-deoxy-D-arabino-heptonate = 3-dehydroquinate + phosphate [RHEA:21968]
Step 3 of 7: 3-dehydroquinate dehydratase (EC 4.2.1.10). Genes: aroQ (SAMN03080618_01140, A0A1I3KC96)
  3-dehydroquinate = 3-dehydroshikimate + H2O [RHEA:21096]
Step 4 of 7: shikimate dehydrogenase (NADP(+)) (EC 1.1.1.25). Genes: aroE (SAMN03080618_02087, A0A1I3NNR1), SAMN03080618_02378 (A0A1I3PN06)
  shikimate + NADP(+) = 3-dehydroshikimate + NADPH + H(+) [RHEA:17737]
Step 5 of 7: shikimate kinase (EC 2.7.1.71). Genes: aroK (SAMN03080618_02564, A0A1I3Q8L2)
  shikimate + ATP = 3-phosphoshikimate + ADP + H(+) [RHEA:13121]
Step 6 of 7: 3-phosphoshikimate 1-carboxyvinyltransferase (EC 2.5.1.19). Genes: aroA (SAMN03080618_02162, A0A1I3NUZ8)
  3-phosphoshikimate + phosphoenolpyruvate = 5-O-(1-carboxyvinyl)-3-phosphoshikimate + phosphate [RHEA:21256]
Step 7 of 7: chorismate synthase (EC 4.2.3.5). Genes: aroC (SAMN03080618_00270, A0A1I3HN71)
  5-O-(1-carboxyvinyl)-3-phosphoshikimate = chorismate + phosphate [RHEA:21020]

Pathway: chorismate biosynthesis (metabolic intermediate biosynthesis) in Aquamicrobium aerolatum DSM 21857.
